Drug metabolism - other enzymes in Ihubacter massiliensis
Subsystem of 1852367.3 (emmamglass/ProbioticsAndWomensHealth), a genome-scale metabolic model of Ihubacter massiliensis. It holds 12 reactions and 14 genes.
The model file names no subsystems; reactions are grouped by the subsystem or pathway that their identifiers have in BiGG, VMH, KEGG or MetaCyc, so a group may be only a fragment of its pathway.
The model names genes by KEGG entries, such as esr:ES1_26130. These are probably homologs, not this organism's own genes.

- 5-Fluorodihydrouracil + H2O <-> 2-Fluoro-3-ureidopropionic acid + H+ in the cytosol. 5,6-dihydro-5-fluorouracil amidohydrolase (EC 3.5.2.2), encoded by esr:ES1_26130 or eac:EAL2_c19180 or cbol:CGC65_20565.
- H2O + 2 H+ + 2-Fluoro-3-ureidopropionic acid -> alpha-Fluoro-beta-alanine + CO2 + NH3 in the cytosol. alpha-fluoro-beta-ureidopropionic acid amidohydrolase (EC 3.5.1.6), encoded by eha:Ethha_2331.
- 5-Fluorouridine + ATP <-> 5-Fluorouridine monophosphate + ADP + H+ in the cytosol. ATP:5-fluorouridine 5'-phosphotransferase (EC 2.7.1.48), encoded by ial:IALB_0134 or amij:EQM06_01745.
- 6-Methylmercaptopurine + PRPP <-> 6-Methylthioinosine-5'-monophosphate + PPi + H+ in the cytosol. 6-Methylthiopurine 5'-Monophosphate Ribonucleotide:Diphosphate Phospho-D-Ribosyltransferase (EC 2.4.2.8), encoded by amij:EQM06_02115.
- Mercaptopurine + PRPP <-> 6-Thioinosine 5'-monophosphate + PPi + H+ in the cytosol. 6-Thioinosine 5'-Monophosphate:Diphosphate Phospho-D-Ribosyltransferase (EC 2.4.2.8), encoded by amij:EQM06_02115.
- 6-Thioinosine 5'-monophosphate + H2O + NAD <-> 6-Thioxanthine 5'-monophosphate + NADH + H+ in the cytosol. 6-thioinosine 5'-monophosphate:NAD+ oxidoreductase (EC 1.1.1.205), encoded by mig:Metig_1011 or amic:Ami3637_09910 or fmi:F0R74_01790.
- H2O + ATP + L-Glutamine + 6-Thioxanthine 5'-monophosphate <-> 6-Thioguanosine monophosphate + PPi + AMP + L-Glutamate + 3 H+ in the cytosol. 6-Thioxanthine 5'-Monophosphate:L-Glutamine Amido-Ligase (Amp-Forming) (EC 6.3.5.2), encoded by bprs:CK3_03460.
- Thioguanine + PRPP <-> 6-Thioguanosine monophosphate + PPi + H+ in the cytosol. 6-Thioguanosine Monophosphate:Diphosphate Phospho-D-Ribosyltransferase (EC 2.4.2.8), encoded by amij:EQM06_02115.
- Acetylhydrazine + Acetyl-CoA -> Diacetylhydrazine + CoA in the cytosol. acetyl-CoA:acetylhydrazine N-acetyltransferase (EC 2.3.1.5), encoded by pow:IJ21_44790.
- Isoniazid + Acetyl-CoA -> N-Acetylisoniazid + CoA in the cytosol. acetyl-CoA: isoniazid N-acetyltransferase (EC 2.3.1.5), encoded by pow:IJ21_44790.
- Floxuridine + ATP <-> 5-Fluorodeoxyuridine monophosphate + ADP + H+ in the cytosol. ATP:5-fluorodeoxyuridine 5'-phosphotransferase (EC 2.7.1.21), encoded by amij:EQM06_08050.
- 5'-Deoxy-5-fluorocytidine + H2O + H+ <-> Doxifluridine + NH3 in the cytosol. 5'-deoxy-5-fluorocytidine aminohydrolase (EC 3.5.4.5), encoded by amic:Ami3637_00580.